Organism: Fragaria vesca
Source: MapMan bin assignment (PLAZA 5.0)

Genes assigned to this bin (1):
- FvH4_5g18390

MapMan bin: Cell cycle organisation > organelle division > plastid division > FtsZ ring placement > assembly regulator (PARC6)
Identifier: 13.6.1.2.6
Parent bin: Cell cycle organisation > organelle division > plastid division > FtsZ ring placement
